Organism: Actinidia chinensis
Source: MapMan bin assignment (PLAZA 5.0)

Genes assigned to this bin (1):
- Actinidia22523

MapMan bin: Multi-process regulation > phosphatidylinositol and inositol phosphate system > biosynthesis > inositol phosphate kinase activities > inositol pentakisphosphate kinase (IPK1)
Identifier: 27.5.1.5.1
Parent bin: Multi-process regulation > phosphatidylinositol and inositol phosphate system > biosynthesis > inositol phosphate kinase activities
